EMBL GEMs Rhodoferax ferrireducens T118 DSM 15236: Alanine and Aspartate Metabolism
Organism: Rhodoferax ferrireducens T118 DSM 15236
12 reactions and 16 genes.
The model file names no subsystems; reactions are grouped by the subsystem or pathway that their identifiers have in BiGG, VMH, KEGG or MetaCyc, so a group may be only a fragment of its pathway.

reaction | equation | compartment | EC | gene rule | PMID
Alanine racemase | L-Alanine <-> D-Alanine | cytosol | 5.1.1.1 | WP_011462813.1 | -
D-Amino acid dehydrogenase | D-Alanine + Flavin adenine dinucleotide oxidized + H2O -> Flavin adenine dinucleotide reduced + Ammonium + Pyruvate | cytosol | 1.4.99.1 | WP_011464280.1 | -
L-alanine transaminase | 2-Oxoglutarate + L-Alanine <-> L-Glutamate + Pyruvate | cytosol | 2.6.1.2 | WP_011464890.1 or WP_011464955.1 or WP_041791866.1 | -
Aspartate transaminase | 2-Oxoglutarate + L-Aspartate <-> L-Glutamate + Oxaloacetate | cytosol | 2.6.1.1 | WP_011463202.1 or WP_011464403.1 or WP_041791866.1 | -
E L-alanine-alpha-keto acid aminotransferase | L-Alanine + Oxaloacetate <-> L-Aspartate + Pyruvate | cytosol | 2.6.1.12 | WP_011465954.1 | -
Asparagine synthase (glutamine-hydrolysing) | L-Aspartate + ATP + L-Glutamine + H2O -> AMP + L-Asparagine + L-Glutamate + H+ + Diphosphate | cytosol | 6.3.5.4 | WP_011462993.1 or WP_011465917.1 or WP_041790096.1 | -
L-asparaginase | L-Asparagine + H2O -> L-Aspartate + Ammonium | cytosol | 3.5.1.38 | WP_011465270.1 or WP_011465373.1 | -
Asparagine synthetase | L-Aspartate + ATP + Ammonium -> AMP + L-Asparagine + H+ + Diphosphate | cytosol | 6.3.1.1 | WP_011465270.1 | -
L-aspartate oxidase | L-Aspartate + H2O + O2 -> Hydrogen peroxide + Ammonium + Oxaloacetate | cytosol | 1.4.3.2 | WP_011465308.1 | -
L-aspartase | L-Aspartate -> Fumarate + Ammonium | cytosol | 4.3.1.1 | WP_011466108.1 | -
Aspartate semialdehyde dehydrogenase  irreversible | 4-Phospho-L-aspartate + H+ + Nicotinamide adenine dinucleotide phosphate - reduced -> L-Aspartate 4-semialdehyde + Nicotinamide adenine dinucleotide phosphate + Phosphate | cytosol | 1.2.1.11 | WP_041791810.1 | -
L-asparaginase | L-Asparagine + H2O -> L-Aspartate + Ammonium | periplasm | 3.5.1.38 | WP_011465270.1 | -